Pathway: Steroid biosynthesis - Cryptomeria japonica (Japanese cedar)
KEGG pathway cjf00100
Organism: Cryptomeria japonica (Japanese cedar) (Eukaryotes > Plants > other Seed plants > Cypress family)
Genes are placed on KEGG's reference pathway by orthology. The organism may not use every step.
Class: Metabolism > Lipid metabolism

Phytosterol biosynthesis, squalene 2,3-epoxide => campesterol/sitosterol (module M00917, complete in this genome):
1) (S)-2,3-Epoxysqualene <=> Cycloartenol (R03200, EC 5.4.99.8). Catalysed by cycloartenol synthase: 131076472.
2) Cycloartenol => 24-Methylidenecycloartanol. Reaction R07481. No gene is listed for this step.
3) 24-Methylidenecycloartanol => 3beta-Hydroxy-4beta,14alpha-dimethyl-9beta,19-cyclo-5alpha-ergost-24(24(1))-en-4alpha-carboxylate. Reaction R12377. No gene is listed for this step.
4) 3beta-Hydroxy-4beta,14alpha-dimethyl-9beta,19-cyclo-5alpha-ergost-24(24(1))-en-4alpha-carboxylate => Cycloeucalenone. Reaction R12371. No gene is listed for this step.
5) Cycloeucalenone => Cycloeucalenol. Reaction R12399. No gene is listed for this step.
6) Cycloeucalenol <=> Obtusifoliol (R03775, EC 5.5.1.9). Catalysed by cycloeucalenol cycloisomerase: 131042902.
7) Obtusifoliol => 4alpha-Methyl-5alpha-ergosta-8,14,24(28)-trien-3beta-ol. Obtusifoliol + 3 [Reduced NADPH---hemoprotein reductase] + 3 Oxygen <=> 4alpha-Methyl-5alpha-ergosta-8,14,24(28)-trien-3beta-ol + Formate + 3 [Oxidized NADPH---hemoprotein reductase] + 4 H2O (R05731, EC 1.14.14.154). Catalysed by sterol 14alpha-demethylase: 131049157.
8) 4alpha-Methyl-5alpha-ergosta-8,14,24(28)-trien-3beta-ol => 4alpha-Methylfecosterol. 4alpha-Methyl-5alpha-ergosta-8,14,24(28)-trien-3beta-ol + NADPH + H+ <=> 4alpha-Methylfecosterol + NADP+ (R07483, EC 1.3.1.70). Catalysed by Delta14-sterol reductase: 131035230.
9) 4alpha-Methylfecosterol <=> 24-Methylenelophenol (R07484, EC 5.3.3.5). Catalysed by cholestenol Delta-isomerase: 131029441.
10) 24-Methylenelophenol => 24-Ethylidenelophenol. Reaction R05776. No gene is listed for this step.
11) 24-Ethylidenelophenol => 4alpha-Carboxy-stigmasta-7,24(24(1))-dien-3beta-ol. 24-Ethylidenelophenol + 6 Ferrocytochrome b5 + 3 Oxygen + 6 H+ <=> 4alpha-Carboxy-stigmasta-7,24(24(1))-dien-3beta-ol + 6 Ferricytochrome b5 + 4 H2O (R12379, EC 1.14.18.11). Catalysed by plant 4alpha-monomethylsterol monooxygenase: 131054653.
12) 4alpha-Carboxy-stigmasta-7,24(24(1))-dien-3beta-ol => Avenastenone. Reaction R12376. No gene is listed for this step.
13) Avenastenone => Delta7-Avenasterol. Reaction R12401. No gene is listed for this step.
14) Delta7-Avenasterol => 5-Dehydroavenasterol. Delta7-Avenasterol + 2 Ferrocytochrome b5 + Oxygen + 2 H+ <=> 5-Dehydroavenasterol + 2 Ferricytochrome b5 + 2 H2O (R07486, EC 1.14.19.20). Catalysed by Delta7-sterol 5-desaturase: 131073260.
15) 5-Dehydroavenasterol <=> Isofucosterol (R07487, EC 1.3.1.21). Catalysed by 7-dehydrocholesterol reductase: 131060042.
16) Isofucosterol => beta-Sitosterol. Reaction R07488. No gene is listed for this step.
17) From the product of step 9: 24-Methylenelophenol => 3beta-Hydroxyergosta-7,24(24(1))-dien-4alpha-carboxylate. 24-Methylenelophenol + 6 Ferrocytochrome b5 + 3 Oxygen + 6 H+ <=> 3beta-Hydroxyergosta-7,24(24(1))-dien-4alpha-carboxylate + 6 Ferricytochrome b5 + 4 H2O (R12378, EC 1.14.18.11). Catalysed by plant 4alpha-monomethylsterol monooxygenase: 131054653.
18) 3beta-Hydroxyergosta-7,24(24(1))-dien-4alpha-carboxylate => Episterone. Reaction R12375. No gene is listed for this step.
19) Episterone => Episterol. Reaction R12400. No gene is listed for this step.
20) Episterol => 5-Dehydroepisterol. Episterol + 2 Ferrocytochrome b5 + Oxygen + 2 H+ <=> 5-Dehydroepisterol + 2 Ferricytochrome b5 + 2 H2O (R07491, EC 1.14.19.20). Catalysed by Delta7-sterol 5-desaturase: 131073260.
21) 5-Dehydroepisterol <=> 24-Methylenecholesterol (R07492, EC 1.3.1.21). Catalysed by 7-dehydrocholesterol reductase: 131060042.
22) 24-Methylenecholesterol => Campesterol. Reaction R07493. No gene is listed for this step.

Further reactions:
Lanosterol => 4,4-Dimethyl-5alpha-cholesta-8,14,24-trien-3beta-ol. Lanosterol + 3 [Reduced NADPH---hemoprotein reductase] + 3 Oxygen <=> 4,4-Dimethyl-5alpha-cholesta-8,14,24-trien-3beta-ol + Formate + 3 [Oxidized NADPH---hemoprotein reductase] + 4 H2O (R05640, EC 1.14.14.154). Catalysed by sterol 14alpha-demethylase: 131049157.
4,4-Dimethyl-5alpha-cholesta-8,14,24-trien-3beta-ol => 14-Demethyllanosterol. 14-Demethyllanosterol + NADP+ <=> 4,4-Dimethyl-5alpha-cholesta-8,14,24-trien-3beta-ol + NADPH + H+ (R05639, EC 1.3.1.70). Catalysed by Delta14-sterol reductase: 131035230.
5alpha-Cholest-8-en-3beta-ol => Lathosterol. Lathosterol <=> 5alpha-Cholest-8-en-3beta-ol (R03353, EC 5.3.3.5). Catalysed by cholestenol Delta-isomerase: 131029441.
Lathosterol => 7-Dehydrocholesterol. Lathosterol + 2 Ferrocytochrome b5 + Oxygen + 2 H+ <=> 7-Dehydrocholesterol + 2 Ferricytochrome b5 + 2 H2O (R07215, EC 1.14.19.20). Catalysed by Delta7-sterol 5-desaturase: 131073260.
7-Dehydrocholesterol => Cholesterol. Cholesterol + NAD+ <=> 7-Dehydrocholesterol + NADH + H+ (R01451, EC 1.3.1.21). Catalysed by 7-dehydrocholesterol reductase: 131060042.
7-Dehydrocholesterol => Cholesterol. Cholesterol + NADP+ <=> 7-Dehydrocholesterol + NADPH + H+ (R01456, EC 1.3.1.21). Catalysed by 7-dehydrocholesterol reductase: 131060042.
beta-Sitosterol => Stigmasterol. beta-Sitosterol + NADPH + H+ + Oxygen <=> Stigmasterol + NADP+ + 2 H2O (R07489, EC 1.14.19.41). Catalysed by sterol 22-desaturase: 131044975.
Episterol => 5,7,24(28)-Ergostatrienol. Episterol + 2 Ferrocytochrome b5 + Oxygen + 2 H+ <=> 5,7,24(28)-Ergostatrienol + 2 Ferricytochrome b5 + 2 H2O (R07505). Catalysed by Delta7-sterol 5-desaturase: 131073260.
24-epi-Campesterol => Brassicasterol. 24-epi-Campesterol + NADPH + H+ + Oxygen <=> Brassicasterol + NADP+ + 2 H2O (R11097, EC 1.14.19.41). Catalysed by sterol 22-desaturase: 131044975.
Lanosterol => 4,4-Dimethyl-5alpha-cholesta-8,14,24-trien-3beta-ol. Lanosterol + 6 Reduced ferredoxin + 6 H+ + 3 Oxygen <=> 4,4-Dimethyl-5alpha-cholesta-8,14,24-trien-3beta-ol + Formate + 6 Oxidized ferredoxin + 4 H2O (R12323, EC 1.14.15.36). Catalysed by sterol 14alpha-demethylase: 131049157.
Zymosterol <=> 5alpha-Cholesta-7,24-dien-3beta-ol (R04804, EC 5.3.3.5). Catalysed by cholestenol Delta-isomerase: 131029441.
Cholesterol ester => Cholesterol. Cholesterol ester + H2O <=> Cholesterol + Fatty acid (R01462, EC 3.1.1.13). Catalysed by TAG lipase / steryl ester hydrolase / phospholipase A2 / LPA acyltransferase: 131041366.

Modules complete in this genome:
Phytosterol biosynthesis, squalene 2,3-epoxide => campesterol/sitosterol (M00917)
